A KEGG organism pathway
Organism: Symbiopectobacterium purcellii (Prokaryotes > Bacteria > Enterobacteria > Symbiopectobacterium)
Projected from a reference pathway through KEGG orthologs, so not all of it need apply to this organism.

## Reactions
  Propenoyl-CoA <=> 3-Hydroxypropionyl-CoA. 3-Hydroxypropionyl-CoA <=> Propenoyl-CoA + H2O (R03045, EC 4.2.1.17). Catalysed by 3-hydroxyacyl-CoA dehydrogenase / enoyl-CoA hydratase / 3-hydroxybutyryl-CoA epimerase / enoyl-CoA isomerase: fadB (K6K13_04795).
  beta-Alanine <=> 3-Oxopropanoate. beta-Alanine + 2-Oxoglutarate <=> 3-Oxopropanoate + L-Glutamate (R00908, EC 2.6.1.19). Catalysed by 4-aminobutyrate aminotransferase: K6K13_09375.
  beta-Alanine => Pantothenate. ATP + (R)-Pantoate + beta-Alanine <=> AMP + Diphosphate + Pantothenate (R02473, EC 6.3.2.1). Catalysed by pantoate--beta-alanine ligase: panC (K6K13_15755).
  L-Aspartate => beta-Alanine. L-Aspartate <=> beta-Alanine + CO2 (R00489, EC 4.1.1.11). Catalysed by aspartate 1-decarboxylase: panD (K6K13_15760).
  5,6-Dihydrouracil <=> 3-Ureidopropionate. 5,6-Dihydrouracil + H2O <=> 3-Ureidopropionate (R02269, EC 3.5.2.2). Catalysed by dihydropyrimidinase: hydA (K6K13_14675).
  3-Ureidopropionate <=> beta-Alanine. 3-Ureidopropionate + H2O <=> beta-Alanine + CO2 + Ammonia (R00905, EC 3.5.1.6). Catalysed by beta-ureidopropionase / N-carbamoyl-L-amino-acid hydrolase: K6K13_14710, K6K13_14780.
  4-Aminobutyraldehyde => 4-Aminobutanoate. 4-Aminobutyraldehyde + NAD+ + H2O <=> 4-Aminobutanoate + NADH + H+ (R02549, EC 1.2.1.19). Catalysed by aminobutyraldehyde dehydrogenase: patD (K6K13_07360).

This pathway is beta-Alanine metabolism - Symbiopectobacterium purcellii.
KEGG pathway sym00410
Class: Metabolism > Metabolism of other amino acids
